C5-Branched dibasic acid metabolism - Cutibacterium acnes TypeIA2 P.acn31
KEGG pathway pax00660
Organism: Cutibacterium acnes TypeIA2 P.acn31 (Prokaryotes > Bacteria > Actinomycetota > Cutibacterium)
The steps and any description are KEGG's general ones. This genome's genes are matched to them by orthology.
Class: Metabolism > Carbohydrate metabolism

Reactions
  (R)-2-Methylmalate <=> 2-Methylmaleate. (R)-2-Methylmalate <=> 2-Methylmaleate + H2O (R03896, EC 4.2.1.35). Catalysed by 3-isopropylmalate/(R)-2-methylmalate dehydratase large subunit: TIA2EST36_06775.
  2-Methylmaleate <=> D-erythro-3-Methylmalate. 2-Methylmaleate + H2O <=> D-erythro-3-Methylmalate (R03898, EC 4.2.1.35). Catalysed by 3-isopropylmalate/(R)-2-methylmalate dehydratase large subunit: TIA2EST36_06775.
  Pyruvate => (S)-2-Acetolactate. (S)-2-Acetolactate + CO2 <=> 2 Pyruvate (R00226, EC 2.2.1.6). Catalysed by acetolactate synthase I/III small subunit: TIA2EST36_06830.
  Itaconate <=> Itaconyl-CoA. ATP + Itaconate + CoA <=> ADP + Orthophosphate + Itaconyl-CoA (R02404, EC 6.2.1.5). Catalysed by succinyl-CoA synthetase alpha subunit: TIA2EST36_08600; succinyl-CoA synthetase beta subunit: sucC (TIA2EST36_08605).
